Organism: Absidia glauca. Proteins placed by automatic annotation (unreviewed entries).

Member: ribonucleoside-diphosphate reductase (EC 1.17.4.1). Genes: ABSGL_14797.1 scaffold 14966 (A0A163KLX8), ABSGL_08159.1 scaffold 9591 (A0A168PH61), ABSGL_14704.1 scaffold 14966 (A0A168SVW7)
  a 2'-deoxyribonucleoside 5'-diphosphate + [thioredoxin]-disulfide + H2O = a ribonucleoside 5'-diphosphate + [thioredoxin]-dithiol [RHEA:23252]

Pathway: DNA replication (genetic information processing) in Absidia glauca.
